Pathway: Cysteine and methionine metabolism - Dendrobates tinctorius (dyeing poison frog)
KEGG pathway dtc00270
Organism: Dendrobates tinctorius (dyeing poison frog) (Eukaryotes > Animals > Amphibians > Anura)
Derived from the reference map by orthology, which does not show that the pathway is active here.
Class: Metabolism > Amino acid metabolism

[Methionine salvage pathway (module M00034, complete in this genome)]
Step 1: L-Methionine => S-Adenosyl-L-methionine. Orthophosphate + Diphosphate + S-Adenosyl-L-methionine <=> ATP + L-Methionine + H2O (R00177, EC 2.5.1.6). Catalysed by S-adenosylmethionine synthetase: MAT2B (141074987), 141088654, MAT2A (141100244).
Step 2: S-Adenosyl-L-methionine => S-Adenosylmethioninamine. S-Adenosyl-L-methionine + H+ <=> S-Adenosylmethioninamine + CO2 (R00178, EC 4.1.1.50). Catalysed by S-adenosylmethionine decarboxylase: AMD1 (141089534).
Step 3: S-Adenosylmethioninamine => 5'-Methylthioadenosine. S-Adenosylmethioninamine + Putrescine <=> 5'-Methylthioadenosine + Spermidine (R01920, EC 2.5.1.16). Catalysed by spermidine synthase: SRM (141097693).
Step 4: 5'-Methylthioadenosine => 5-Methylthio-D-ribose. Reaction R01401. No gene is listed for this step.
Step 5: 5-Methylthio-D-ribose => S-Methyl-5-thio-D-ribose 1-phosphate. Reaction R04143. No gene is listed for this step.
* Alternative to steps 4-5: 5'-Methylthioadenosine => S-Methyl-5-thio-D-ribose 1-phosphate. 5'-Methylthioadenosine + Orthophosphate <=> Adenine + S-Methyl-5-thio-D-ribose 1-phosphate (R01402, EC 2.4.2.28). Catalysed by 5'-methylthioadenosine phosphorylase: MTAP (141048266).
Step 6: S-Methyl-5-thio-D-ribose 1-phosphate <=> S-Methyl-5-thio-D-ribulose 1-phosphate (R04420, EC 5.3.1.23). Catalysed by methylthioribose-1-phosphate isomerase: MRI1 (141099208).
Step 7: S-Methyl-5-thio-D-ribulose 1-phosphate => 2,3-Diketo-5-methylthiopentyl-1-phosphate. S-Methyl-5-thio-D-ribulose 1-phosphate <=> 2,3-Diketo-5-methylthiopentyl-1-phosphate + H2O (R07392, EC 4.2.1.109). Catalysed by methylthioribulose-1-phosphate dehydratase: APIP (141046957).
Step 8: 2,3-Diketo-5-methylthiopentyl-1-phosphate => 2-Hydroxy-3-keto-5-methylthiopentenyl-1-phosphate. Reaction R07393. No gene is listed for this step.
Step 9: 2-Hydroxy-3-keto-5-methylthiopentenyl-1-phosphate => 1,2-Dihydroxy-5-(methylthio)pent-1-en-3-one. Reaction R07394. No gene is listed for this step.
* Alternative to steps 8-9: 2,3-Diketo-5-methylthiopentyl-1-phosphate => 1,2-Dihydroxy-5-(methylthio)pent-1-en-3-one. 2,3-Diketo-5-methylthiopentyl-1-phosphate + H2O <=> 1,2-Dihydroxy-5-(methylthio)pent-1-en-3-one + Orthophosphate (R07395, EC 3.1.3.77). Catalysed by enolase-phosphatase E1: ENOPH1 (141047671).
Step 10: 1,2-Dihydroxy-5-(methylthio)pent-1-en-3-one => 4-Methylthio-2-oxobutanoic acid. 1,2-Dihydroxy-5-(methylthio)pent-1-en-3-one + Oxygen <=> 4-Methylthio-2-oxobutanoic acid + Formate (R07364, EC 1.13.11.54). Catalysed by 1,2-dihydroxy-3-keto-5-methylthiopentene dioxygenase: ADI1 (141083764).
Step 11: 4-Methylthio-2-oxobutanoic acid => L-Methionine. 4-Methylthio-2-oxobutanoic acid + L-Glutamate <=> L-Methionine + 2-Oxoglutarate (R07396, EC 2.6.1.5). Catalysed by tyrosine aminotransferase: TAT (141097575).

[Methionine degradation (module M00035, complete in this genome)]
Step 1: L-Methionine => S-Adenosyl-L-methionine. Reaction R00177 (MAT2B, 141088654, MAT2A), as in step 1 of module M00034.
Step 2: S-Adenosyl-L-methionine => S-Adenosyl-L-homocysteine. S-Adenosyl-L-methionine + DNA cytosine <=> S-Adenosyl-L-homocysteine + 5-Methylcytosine in DNA (R04858, EC 2.1.1.37). Catalysed by DNA (cytosine-5)-methyltransferase 1: DNMT1 (141059532); DNA (cytosine-5)-methyltransferase 3: DNMT3A (141074371).
Step 3: S-Adenosyl-L-homocysteine => L-Homocysteine. S-Adenosyl-L-homocysteine + H2O <=> Adenosine + L-Homocysteine (R00192, EC 3.13.2.1). Catalysed by adenosylhomocysteinase: AHCYL1 (141047385), AHCY (141059140), AHCYL2 (141092881).
Step 4: L-Serine + L-Homocysteine => L-Cystathionine. L-Serine + L-Homocysteine <=> L-Cystathionine + H2O (R01290, EC 4.2.1.22). Catalysed by cystathionine beta-synthase: CBS (141077929).

[Further reactions]
* L-Cystathionine => L-Homocysteine. L-Cystathionine + H2O <=> L-Homocysteine + Ammonia + Pyruvate (R01286, EC 4.4.1.13). Catalysed by kynurenine---oxoglutarate transaminase / cysteine-S-conjugate beta-lyase / glutamine---phenylpyruvate transaminase: KYAT1 (141046549), KYAT3 (141085879).
* L-Homocysteine => L-Methionine. 5-Methyltetrahydrofolate + L-Homocysteine <=> Tetrahydrofolate + L-Methionine (R00946, EC 2.1.1.13). Catalysed by 5-methyltetrahydrofolate--homocysteine methyltransferase: MTR (141063467).
* L-Cystathionine <=> L-Cysteine. L-Cystathionine + H2O <=> L-Cysteine + Ammonia + 2-Oxobutanoate (R01001, EC 4.4.1.1). Catalysed by cystathionine gamma-lyase: CTH (141048781).
* 4-Methylthio-2-oxobutanoic acid => L-Methionine. L-Methionine + H2O + Oxygen <=> 4-Methylthio-2-oxobutanoic acid + Ammonia + Hydrogen peroxide (R00648, EC 1.4.3.2). Catalysed by L-amino-acid oxidase: IL4I1 (141097948).
* S-Adenosylmethioninamine => 5'-Methylthioadenosine. S-Adenosylmethioninamine + Spermidine <=> 5'-Methylthioadenosine + Spermine (R02869, EC 2.5.1.22). Catalysed by spermine synthase: SMS (141080557).
* 1,2-Dihydroxy-5-(methylthio)pent-1-en-3-one => 3-(Methylthio)propanoate. 1,2-Dihydroxy-5-(methylthio)pent-1-en-3-one + Oxygen <=> 3-(Methylthio)propanoate + Formate + CO (R07363, EC 1.13.11.53). Catalysed by 1,2-dihydroxy-3-keto-5-methylthiopentene dioxygenase: ADI1.
* L-Homocysteine => L-Methionine. Betaine + L-Homocysteine <=> N,N-Dimethylglycine + L-Methionine (R02821, EC 2.1.1.5). Catalysed by betaine-homocysteine S-methyltransferase: 141097140.
* L-Homocysteine => L-Methionine. S-Methyl-L-methionine + L-Homocysteine <=> 2 L-Methionine (R11063, EC 2.1.1.10). Catalysed by homocysteine S-methyltransferase: 141084662.
* 2-Oxobutanoate <=> (S)-2-Aminobutanoate. (S)-2-Aminobutanoate + 2-Oxoglutarate <=> 2-Oxobutanoate + L-Glutamate (R10991, EC 2.6.1.42). Catalysed by branched-chain amino acid aminotransferase: BCAT1 (141048456), BCAT2 (141085606).
* (S)-2-Aminobutanoate => gamma-L-Glutamyl-L-2-aminobutyrate. ATP + L-Glutamate + (S)-2-Aminobutanoate <=> ADP + Orthophosphate + gamma-L-Glutamyl-L-2-aminobutyrate (R10993, EC 6.3.2.2). Catalysed by glutamate---cysteine ligase catalytic subunit: GCLC (141100587); glutamate---cysteine ligase regulatory subunit: GCLM (141085836).
* gamma-L-Glutamyl-L-2-aminobutyrate => Ophthalmate. ATP + gamma-L-Glutamyl-L-2-aminobutyrate + Glycine <=> ADP + Orthophosphate + Ophthalmate (R10994, EC 6.3.2.3). Catalysed by glutathione synthase: GSS (141069659).
* 2-Oxobutanoate <=> (S)-2-Aminobutanoate. L-Alanine + 2-Oxobutanoate <=> Pyruvate + (S)-2-Aminobutanoate (R10992, EC 2.6.1.44). Catalysed by alanine-glyoxylate transaminase / (R)-3-amino-2-methylpropionate-pyruvate transaminase: AGXT2 (141048397).
* L-Cysteine <=> Pyruvate. L-Cysteine + H2O <=> Hydrogen sulfide + Pyruvate + Ammonia (R00782, EC 4.4.1.1, 4.4.1.13). Catalysed by kynurenine---oxoglutarate transaminase / cysteine-S-conjugate beta-lyase / glutamine---phenylpyruvate transaminase: KYAT1, KYAT3; cystathionine gamma-lyase: CTH.
* L-Cysteine => 3-Sulfino-L-alanine. L-Cysteine + Oxygen <=> 3-Sulfino-L-alanine (R00893, EC 1.13.11.20). Catalysed by cysteine dioxygenase: CDO1 (141056375).
* 3-Sulfino-L-alanine => 3-Sulfinylpyruvate. 3-Sulfino-L-alanine + 2-Oxoglutarate <=> 3-Sulfinylpyruvate + L-Glutamate (R02619, EC 2.6.1.1). Catalysed by aspartate aminotransferase, cytoplasmic: GOT1 (141056131), 141060779; aspartate aminotransferase, mitochondrial: GOT2 (141077423).
* L-Cysteine <=> Mercaptopyruvate. L-Cysteine + 2-Oxoglutarate <=> Mercaptopyruvate + L-Glutamate (R00895, EC 2.6.1.3). Catalysed by cysteine transaminase: CISD1 (141051336).
* Mercaptopyruvate => 3-Mercaptolactate. 3-Mercaptolactate + NAD+ <=> Mercaptopyruvate + NADH + H+ (R03104, EC 1.1.1.27). Catalysed by L-lactate dehydrogenase: 141083509.
* Mercaptopyruvate => Pyruvate. Mercaptopyruvate + Thioredoxin <=> Hydrogen sulfide + Pyruvate + Thioredoxin disulfide (R03105, EC 2.8.1.2). Catalysed by thiosulfate/3-mercaptopyruvate sulfurtransferase: MPST (141088313), 141088315.
* L-Cysteine <=> Mercaptopyruvate. L-Cysteine + 2-Oxoglutarate <=> Mercaptopyruvate + Glutamate (R00896, EC 2.6.1.1). Catalysed by aspartate aminotransferase, cytoplasmic: GOT1, 141060779; aspartate aminotransferase, mitochondrial: GOT2.
* L-Cysteate <=> 3-Sulfopyruvate. L-Cysteate + 2-Oxoglutarate <=> 3-Sulfopyruvate + L-Glutamate (R02433, EC 2.6.1.1). Catalysed by aspartate aminotransferase, cytoplasmic: GOT1, 141060779; aspartate aminotransferase, mitochondrial: GOT2.
* L-Cystine => Thiocysteine. L-Cystine + H2O <=> Pyruvate + Ammonia + Thiocysteine (R02408, EC 4.4.1.1, 4.4.1.13). Catalysed by kynurenine---oxoglutarate transaminase / cysteine-S-conjugate beta-lyase / glutamine---phenylpyruvate transaminase: KYAT1, KYAT3; cystathionine gamma-lyase: CTH.
* L-Serine => Dehydroalanine. L-Serine <=> Dehydroalanine + H2O (R00590, EC 4.3.1.17). Catalysed by L-serine/L-threonine ammonia-lyase: SDS (141096148), SDSL (141096149).
* O-Phospho-L-serine <=> 3-Phosphonooxypyruvate. O-Phospho-L-serine + 2-Oxoglutarate <=> 3-Phosphonooxypyruvate + L-Glutamate (R04173, EC 2.6.1.52). Catalysed by phosphoserine aminotransferase: PSAT1 (141048326).
* 3-Phosphonooxypyruvate <=> 3-Phospho-D-glycerate. 3-Phospho-D-glycerate + NAD+ <=> 3-Phosphonooxypyruvate + NADH + H+ (R01513, EC 1.1.1.95). Catalysed by D-3-phosphoglycerate dehydrogenase / 2-oxoglutarate reductase: PHGDH (141073144).
* (2R)-3-Sulfolactate <=> 3-Sulfopyruvate. (2R)-3-Sulfolactate + NAD+ <=> 3-Sulfopyruvate + NADH + H+ (R07136, EC 1.1.1.37). Catalysed by malate dehydrogenase: MDH1 (141057936); malate dehydrogenase: MDH2 (141087966).

[Modules complete in this genome]
* Methionine degradation (M00035)
* Methionine salvage pathway (M00034)
* Cysteine biosynthesis, homocysteine + serine => cysteine (M00338)
